AGORA2 Leminorella grimontii ATCC 33999: Sulfur metabolism
Organism: Leminorella grimontii ATCC 33999
5 reactions and 7 genes.
Reactions are grouped by the subsystem they have in other AGORA2 strains.

1. Sulfate adenyltransferase (SADT2), EC 2.7.7.4
   ATP + GTP + H2O + sulfate -> 5-adenylyl sulfate(2-) + GDP + phosphate + Diphosphate  (cytoplasm)
   Genes: g.206563.CDS.1784 and g.206563.CDS.1949

2. sulfite reductase (NADPH2) (SULR), EC 1.8.2.2
   3 H2O + Hydrogen sulfide + 3 NADP+ <-> 5 H+ + 3 NADPH + Sulfite  (cytoplasm)
   Genes: g.206563.CDS.1266 and g.206563.CDS.1401

3. Thiosulfate Sulfurtransferase (THSFST), EC 2.8.1.1
   hydrogen cyanide + thiosulfate(2-) <-> H+ + Sulfite + thiocyanate  (cytoplasm)
   Genes: g.206563.CDS.195

4. AMP,sulfite:thioredoxin-disulfide oxidoreductase(adenosine-5-phosphosulfate-forming) (PAAMOR), EC 1.8.4.10
   H2O + Phosphoadenosine phosphosulfate + Reduced thioredoxin -> AMP + 2 H+ + phosphate + Sulfite + Oxidized thioredoxin  (cytoplasm)
   Genes: unknown gene and g.206563.CDS.1111

5. Thioredoxin reductase (EC 1.8.1.9) (TRDRr)
   H+ + NADPH + Oxidized thioredoxin <-> NADP+ + Reduced thioredoxin  (cytoplasm)
   Genes: g.206563.CDS.1139